Pathway: Cysteine and methionine metabolism - Halalkalicoccus jeotgali
KEGG pathway hje00270
Organism: Halalkalicoccus jeotgali (Prokaryotes > Archaea > Methanobacteriota > Halalkalicoccus)
The steps and any description are KEGG's general ones. This genome's genes are matched to them by orthology.
Class: Metabolism > Amino acid metabolism

[Cysteine biosynthesis, serine => cysteine (module M00021, complete in this genome)]
(1) L-Serine <=> O-Acetyl-L-serine. L-Serine + Acetyl-CoA <=> O-Acetyl-L-serine + CoA (R00586, EC 2.3.1.30). Catalysed by serine O-acetyltransferase: HacjB3_12205.
(2) O-Acetyl-L-serine + Hydrogen sulfide => L-Cysteine. O-Acetyl-L-serine + Hydrogen sulfide <=> L-Cysteine + Acetate (R00897, EC 2.5.1.47). Catalysed by cysteine synthase: HacjB3_07905.

[Cysteine biosynthesis, homocysteine + serine => cysteine (module M00338, complete in this genome)]
(1) L-Serine + L-Homocysteine => L-Cystathionine. L-Serine + L-Homocysteine <=> L-Cystathionine + H2O (R01290, EC 4.2.1.22). Catalysed by cystathionine beta-synthase: HacjB3_02915.
(2) L-Cystathionine <=> L-Cysteine. L-Cystathionine + H2O <=> L-Cysteine + Ammonia + 2-Oxobutanoate (R01001, EC 4.4.1.1). Catalysed by cystathionine gamma-lyase: HacjB3_08600.

[Methionine biosynthesis, aspartate => homoserine => methionine (module M00017, partly present)]
(1) L-Aspartate => 4-Phospho-L-aspartate. ATP + L-Aspartate <=> ADP + 4-Phospho-L-aspartate (R00480, EC 2.7.2.4). Catalysed by aspartate kinase: HacjB3_00680.
(2) 4-Phospho-L-aspartate => L-Aspartate 4-semialdehyde. L-Aspartate 4-semialdehyde + Orthophosphate + NADP+ <=> 4-Phospho-L-aspartate + NADPH + H+ (R02291, EC 1.2.1.11). Catalysed by aspartate-semialdehyde dehydrogenase: HacjB3_07040.
(3) L-Aspartate 4-semialdehyde <=> L-Homoserine. L-Homoserine + NAD+ <=> L-Aspartate 4-semialdehyde + NADH + H+ (R01773, EC 1.1.1.3). Catalysed by homoserine dehydrogenase: HacjB3_15185. Alternatively: L-Homoserine + NADP+ <=> L-Aspartate 4-semialdehyde + NADPH + H+ (R01775, EC 1.1.1.3). Catalysed by homoserine dehydrogenase: HacjB3_15185.
(4) L-Homoserine <=> O-Succinyl-L-homoserine. Succinyl-CoA + L-Homoserine <=> CoA + O-Succinyl-L-homoserine (R01777, EC 2.3.1.46). Catalysed by homoserine O-acetyltransferase/O-succinyltransferase: HacjB3_00915.
(5) O-Succinyl-L-homoserine => L-Cystathionine. Reaction R03260. No gene is listed for this step.
(6) From the product of step 3: L-Homoserine => O-Phospho-L-homoserine. ATP + L-Homoserine <=> ADP + O-Phospho-L-homoserine (R01771, EC 2.7.1.39). Catalysed by homoserine kinase: HacjB3_06205.
(7) O-Phospho-L-homoserine => L-Cystathionine. Reaction R13363. No gene is listed for this step.
(8) L-Cystathionine => L-Homocysteine. Reaction R01286. No gene is listed for this step.
(9) L-Homocysteine => L-Methionine. 5-Methyltetrahydropteroyltri-L-glutamate + L-Homocysteine <=> Tetrahydropteroyltri-L-glutamate + L-Methionine (R04405, EC 2.1.1.14). Catalysed by 5-methyltetrahydropteroyltriglutamate--homocysteine methyltransferase: HacjB3_02930, HacjB3_08640, HacjB3_08645.

[Methionine degradation (module M00035, partly present)]
(1) L-Methionine => S-Adenosyl-L-methionine. Orthophosphate + Diphosphate + S-Adenosyl-L-methionine <=> ATP + L-Methionine + H2O (R00177, EC 2.5.1.6). Catalysed by S-adenosylmethionine synthetase: HacjB3_07920.
(2) S-Adenosyl-L-methionine => S-Adenosyl-L-homocysteine. Reaction R04858. No gene is listed for this step.
(3) S-Adenosyl-L-homocysteine => L-Homocysteine. S-Adenosyl-L-homocysteine + H2O <=> Adenosine + L-Homocysteine (R00192, EC 3.13.2.1). Catalysed by adenosylhomocysteinase: HacjB3_02065.
(4) L-Serine + L-Homocysteine => L-Cystathionine. Reaction R01290 (HacjB3_02915), as in step 1 of module M00338.

[Further reactions]
- 5'-Methylthioadenosine => S-Methyl-5-thio-D-ribose 1-phosphate. 5'-Methylthioadenosine + Orthophosphate <=> Adenine + S-Methyl-5-thio-D-ribose 1-phosphate (R01402, EC 2.4.2.28). Catalysed by 5'-methylthioadenosine phosphorylase: HacjB3_13090.
- L-Homocysteine => L-Cystathionine. O-Acetyl-L-serine + L-Homocysteine <=> L-Cystathionine + Acetate (R10305, EC 2.5.1.134). Catalysed by cystathionine beta-synthase (O-acetyl-L-serine): HacjB3_11215.
- Methanethiol => L-Methionine. O-Acetyl-L-homoserine + Methanethiol <=> L-Methionine + Acetate (R00651, EC 2.5.1.49). Catalysed by O-acetylhomoserine (thiol)-lyase: HacjB3_00910, HacjB3_15220.
- 5'-Methylthioadenosine => 5'-S-Methyl-5'-thioinosine. 5'-Methylthioadenosine + H2O <=> 5'-S-Methyl-5'-thioinosine + Ammonia (R09660, EC 3.5.4.31). Catalysed by 5-methylthioadenosine/S-adenosylhomocysteine deaminase: HacjB3_02090, HacjB3_08860.
- S-Inosyl-L-homocysteine => S-Adenosyl-L-homocysteine. S-Adenosyl-L-homocysteine + H2O <=> S-Inosyl-L-homocysteine + Ammonia (R00193, EC 3.5.4.28). Catalysed by 5-methylthioadenosine/S-adenosylhomocysteine deaminase: HacjB3_02090, HacjB3_08860.
- L-Homoserine => O-Acetyl-L-homoserine. Acetyl-CoA + L-Homoserine <=> CoA + O-Acetyl-L-homoserine (R01776, EC 2.3.1.31). Catalysed by homoserine O-acetyltransferase/O-succinyltransferase: HacjB3_00915.
- O-Acetyl-L-homoserine => L-Homocysteine. O-Acetyl-L-homoserine + Hydrogen sulfide <=> L-Homocysteine + Acetate (R01287, EC 2.5.1.49). Catalysed by O-acetylhomoserine (thiol)-lyase: HacjB3_00910, HacjB3_15220.
- O-Acetyl-L-homoserine => L-Homocysteine. O-Acetyl-L-homoserine + Thiosulfate + Thioredoxin + H+ <=> L-Homocysteine + Sulfite + Thioredoxin disulfide + Acetate (R02026). Catalysed by O-acetylhomoserine (thiol)-lyase: HacjB3_00910, HacjB3_15220.
- 2-Oxobutanoate <=> (S)-2-Aminobutanoate. (S)-2-Aminobutanoate + 2-Oxoglutarate <=> 2-Oxobutanoate + L-Glutamate (R10991, EC 2.6.1.42). Catalysed by branched-chain amino acid aminotransferase: HacjB3_01980.
- L-Cysteine <=> Pyruvate. L-Cysteine + H2O <=> Hydrogen sulfide + Pyruvate + Ammonia (R00782, EC 4.4.1.1). Catalysed by cystathionine gamma-lyase: HacjB3_08600.
- 3-Sulfino-L-alanine => 3-Sulfinylpyruvate. 3-Sulfino-L-alanine + 2-Oxoglutarate <=> 3-Sulfinylpyruvate + L-Glutamate (R02619, EC 2.6.1.1). Catalysed by aspartate aminotransferase: HacjB3_02670, HacjB3_11810, HacjB3_12420.
- Mercaptopyruvate => Pyruvate. Mercaptopyruvate + Thioredoxin <=> Hydrogen sulfide + Pyruvate + Thioredoxin disulfide (R03105, EC 2.8.1.2). Catalysed by thiosulfate/3-mercaptopyruvate sulfurtransferase: HacjB3_13755, HacjB3_18903.
- L-Cysteine <=> Mercaptopyruvate. L-Cysteine + 2-Oxoglutarate <=> Mercaptopyruvate + Glutamate (R00896, EC 2.6.1.1). Catalysed by aspartate aminotransferase: HacjB3_02670, HacjB3_11810, HacjB3_12420.
- L-Cysteate <=> 3-Sulfopyruvate. L-Cysteate + 2-Oxoglutarate <=> 3-Sulfopyruvate + L-Glutamate (R02433, EC 2.6.1.1). Catalysed by aspartate aminotransferase: HacjB3_02670, HacjB3_11810, HacjB3_12420.
- L-Cystine => Thiocysteine. L-Cystine + H2O <=> Pyruvate + Ammonia + Thiocysteine (R02408, EC 4.4.1.1). Catalysed by cystathionine gamma-lyase: HacjB3_08600.
- 3-Phosphonooxypyruvate <=> 3-Phospho-D-glycerate. 3-Phospho-D-glycerate + NAD+ <=> 3-Phosphonooxypyruvate + NADH + H+ (R01513, EC 1.1.1.95). Catalysed by D-3-phosphoglycerate dehydrogenase / 2-oxoglutarate reductase: HacjB3_00940, HacjB3_13890, HacjB3_15851.
- O-Phospho-L-serine => L-Cysteine. O-Phospho-L-serine + Hydrogen sulfide <=> L-Cysteine + Orthophosphate (R07274, EC 2.5.1.47). Catalysed by cysteine synthase: HacjB3_07905.
- (2R)-3-Sulfolactate <=> 3-Sulfopyruvate. (2R)-3-Sulfolactate + NAD+ <=> 3-Sulfopyruvate + NADH + H+ (R07136, EC 1.1.1.37). Catalysed by malate dehydrogenase: HacjB3_00765, HacjB3_17638.

[Modules complete in this genome]
- Cysteine biosynthesis, serine => cysteine (M00021)
- Cysteine biosynthesis, homocysteine + serine => cysteine (M00338)
